One subsystem of 2786956.3 (emmamglass/ProbioticsAndWomensHealth), a genome-scale metabolic model of Phocaeicola faecalis: 3 reactions and 1 gene.
The model file names no subsystems; reactions are grouped by the subsystem or pathway that their identifiers have in BiGG, VMH, KEGG or MetaCyc, so a group may be only a fragment of its pathway.

1. (-)-Limonene,NADPH:oxygen oxidoreductase (6-hydroxylating), EC 1.14.13.48
   Limonene + NADPH + O2 + H+ => (-)-trans-Carveol + H2O + NADP  (cytosol)
   Genes: ag:AAC25032

2. Carveol Dehydrogenase, EC 1.1.1.243
   NADP + (-)-trans-Carveol <=> Carvol + NADPH + H+  (cytosol)
   Genes: ag:AAC25032

3. (-)-Limonene,NADPH:oxygen oxidoreductase (7-hydroxylating), EC 1.14.13.49
   NADPH + O2 + H+ + Limonene => Perillyl alcohol + H2O + NADP  (cytosol)
   Genes: ag:AAC25032

Subsystem: Monoterpenoid biosynthesis